MapMan bin: Cytoskeleton organisation > microfilament network > myosin microfilament-based motor protein activities > myosin receptor (MyoB)
Species: Arabidopsis thaliana
Database: MapMan bin assignment (PLAZA 5.0)
Identifier: 20.2.4.3
Parent bin: Cytoskeleton organisation > microfilament network > myosin microfilament-based motor protein activities

Genes assigned to this bin (6):
- AT1G08800 (myosin-binding protein (Protein of unknown function, DUF593))
- AT1G18990 (myosin-binding protein, putative (Protein of unknown function, DUF593))
- AT1G70750 (myosin-binding protein (Protein of unknown function, DUF593))
- AT1G74830 (myosin-binding protein, putative (Protein of unknown function, DUF593))
- AT2G30690 (lateral signaling target-like protein (Protein of unknown function, DUF593))
- AT5G16720 (caldesmon-like protein (Protein of unknown function, DUF593))
